Organism: Triticum aestivum
Source: MapMan bin assignment (PLAZA 5.0)

Genes assigned to this bin (27):
LOC123041476, LOC123042031, LOC123043606, LOC123049461, LOC123049988, LOC123051475, LOC123076727, LOC123085688, LOC123086936, LOC123091042, LOC123092317, LOC123096049, LOC123097654, LOC123127405, LOC123137056, LOC123144415, LOC123147991, LOC123157152, LOC123163888, LOC123174845, LOC123185561, LOC123186047, LOC123186049, LOC123187410, TraesCS2A03G0141900,
TraesCS2B03G1197700, TraesCS2D03G0736000

MapMan bin: RNA processing > RNA 3'-end processing > mRNA polyadenylation > poly(A) RNA polymerase activity > poly(A) RNA polymerase
Identifier: 16.3.1.1.1
Parent bin: RNA processing > RNA 3'-end processing > mRNA polyadenylation > poly(A) RNA polymerase activity
